Pantothenate/CoA biosynthesis in Allobaculum mucilyticum 128

Genome GCF_022701195.1 (Erysipelotrichia); 3 of 13 orthologous groups present.

- CoaBC, Phosphopantothenoylcysteine synthetase (COG0452; EC 4.1.1.36;EC 6.3.2.5): KWG62_RS07660 (WP_230225896.1, 409 aa)
- CoaD, Phosphopantetheine adenylyltransferase (COG0669; EC 2.7.7.3): KWG62_RS08365 (WP_230228202.1, 164 aa)
- CoaE, Dephospho-CoA kinase (COG0237; EC 2.7.1.24): KWG62_RS09260 (WP_230228035.1, 194 aa)
Not found in this genome: PanB (COG0413), PanE (COG1893), PanD (COG0853), GadA (COG0076), PanC (COG0414), aPPS (COG1701), CoaA (COG1072), PanK (COG5146), PoK (COG1829), CAB4 (COG1019)
